2662455.3 (emmamglass/ProbioticsAndWomensHealth): Butanoate metabolism
Organism: Paraclostridium dentum
9 reactions and 13 genes.
The model file names no subsystems; reactions are grouped by the subsystem or pathway that their identifiers have in BiGG, VMH, KEGG or MetaCyc, so a group may be only a fragment of its pathway.
Identifiers like cdc:CD196_1792 are KEGG genes, often of other species, which seem to stand in for this genome's matching genes.

1. butanal dehydrogenase (rxn34627_c), EC 1.2.1.10, 1.2.1.57, 1.2.1.87
   Butanal + NAD + CoA ⇌ Butyryl-CoA + NADH + H+  (cytosol)
   Genes: cdc:CD196_1792 or pdc:CDIF630_03250 or psor:RSJ16_16125

2. Butanoyl-CoA:acetate CoA-transferase (rxn00875_c), EC 2.8.3.8
   Acetate + Butyryl-CoA ⇌ Butyrate + Acetyl-CoA  (cytosol)
   Genes: ctae:BGI42_07950 or crs:FQB35_13620

3. RXN-8889 (rxn25216_c), EC 2.8.3.-
   4-Hydroxybutanoate + Acetyl-CoA ⇌ 4-Hydroxybutyryl-CoA + Acetate  (cytosol)
   Genes: med:MELS_0437

4. Atp:Butanoate 1-Phosphotransferase (rxn01236_c), EC 2.7.2.7
   ATP + Butyrate ⇌ ADP + Butanoylphosphate  (cytosol)
   Genes: psor:RSJ16_14230 or psor:RSJ16_16920

5. Butanoyl-Coa:Phosphate Butanoyltransferase (rxn00871_c), EC 2.3.1.19
   Phosphate + Butyryl-CoA ⇌ Butanoylphosphate + CoA  (cytosol)
   Genes: cdf:CD630_07150 or ddf:DEFDS_1240 or psor:RSJ16_16925

6. (R,R)-Butane-2,3-diol:NAD+ oxidoreductase (rxn02112_c), EC 1.1.1.4
   BDOH + NAD ⇌ ACTN + NADH + H+  (cytosol)
   Genes: cbk:CLL_A0664

7. (R)-Acetoin:NAD+ oxidoreductase (rxn15373_c), EC 1.1.1.303
   (-)-acetoin + NAD ⇌ DTYL + NADH + H+  (cytosol)
   Genes: cbk:CLL_A0664

8. rxn02527 (rxn02527_c), EC 1.1.1.-
   NADH + H+ + Butanal ⇌ n-Butanol + NAD  (cytosol)
   Genes: cld:CLSPO_c14500

9. ENZRXN-201-RXN (rxn19673_c), EC 1.1.1.-
   NADPH + H+ + Butanal ⇌ NADP + n-Butanol  (cytosol)
   Genes: cld:CLSPO_c14500